# Cell wall organisation > cellulose > cellulose synthase complex (CSC) > CSC trafficking > regulatory protein (SHOU4)

Organism: Setaria italica
Source: MapMan bin assignment (PLAZA 5.0)

Genes assigned to this bin (2):
- Seita.6G017800
- Seita.7G229200

Identifier: 21.1.1.3.1
Parent bin: Cell wall organisation > cellulose > cellulose synthase complex (CSC) > CSC trafficking
